Protein homeostasis > ubiquitin-proteasome system > 26S proteasome > 19S regulatory particle > non-ATPase components > regulatory component RPN1
Beta vulgaris, MapMan bin assignment (PLAZA 5.0)

Identifier: 19.2.5.2.2.1
Parent bin: Protein homeostasis > ubiquitin-proteasome system > 26S proteasome > 19S regulatory particle > non-ATPase components

Genes assigned to this bin (1):
- EL10Ac9g20812
